Creatine biosynthesis in Chrysemys picta bellii

Class: Amine and polyamine biosynthesis. Proteins placed by automatic annotation (unreviewed entries).

Sub-pathway: creatine from L-arginine and glycine
Step 1 of 2: glycine amidinotransferase (EC 2.1.4.1). Genes: GATM (A0A8C3HWL8)
  L-arginine + glycine = guanidinoacetate + L-ornithine [RHEA:13201]

Not placed at a step:
Other members. Genes: GAMT (A0A8C3IEK5)
